One subsystem of ecModel (Yeast-Species-GEMs, ec_Komagataella_pastoris_GEM), a genome-scale metabolic model of Komagataella pastoris (genes given as their S. cerevisiae orthologs): 214 reactions and 95 genes (part 1 of 2).

1. 2-deoxy-D-arabino-heptulosonate 7-phosphate synthetase (arm)
   D-erythrose 4-phosphate + H2O + phosphoenolpyruvate => pmet_r_0020  (mitochondrion)
   Genes: ARO3 [YDR035W] or ARO4 [YBR249C]

2. 2-deoxy-D-arabino-heptulosonate 7-phosphate synthetase (No1)
   pmet_r_0020 [mitochondrion] + 2.2769e-06 prot_P14843 [cytoplasm] => 7-phospho-2-dehydro-3-deoxy-D-arabino-heptonic acid [mitochondrion] + phosphate [mitochondrion]
   Genes: ARO3 [YDR035W]

3. 2-deoxy-D-arabino-heptulosonate 7-phosphate synthetase (No2)
   pmet_r_0020 [mitochondrion] + 2.2769e-06 prot_P32449 [cytoplasm] => 7-phospho-2-dehydro-3-deoxy-D-arabino-heptonic acid [mitochondrion] + phosphate [mitochondrion]
   Genes: ARO4 [YBR249C]

4. 2-oxo-4-methyl-3-carboxypentanoate decarboxylation (No1)
   (2S)-2-isopropyl-3-oxosuccinate [mitochondrion] + H+ [mitochondrion] + 2.2474e-07 prot_P38891 [cytoplasm] => 4-methyl-2-oxopentanoate [mitochondrion] + CO2 [mitochondrion]
   Genes: BAT1 [YHR208W]

5. leucine transaminase (reversible) (No1)
   4-methyl-2-oxopentanoate [mitochondrion] + L-glutamate [mitochondrion] + 2.584e-07 prot_P38891 [cytoplasm] => 2-oxoglutarate [mitochondrion] + L-leucine [mitochondrion]
   Genes: BAT1 [YHR208W]

6. isoleucine transaminase (No1)
   2-oxoglutarate [mitochondrion] + L-isoleucine [mitochondrion] + 2.584e-07 prot_P38891 [cytoplasm] => (S)-3-methyl-2-oxopentanoate [mitochondrion] + L-glutamate [mitochondrion]
   Genes: BAT1 [YHR208W]

7. isoleucine transaminase (reversible) (No1)
   (S)-3-methyl-2-oxopentanoate [mitochondrion] + L-glutamate [mitochondrion] + 2.584e-07 prot_P38891 [cytoplasm] => 2-oxoglutarate [mitochondrion] + L-isoleucine [mitochondrion]
   Genes: BAT1 [YHR208W]

8. L-alanine transaminase (No1)
   2-oxoglutarate [mitochondrion] + L-alanine [mitochondrion] + 1.634e-06 prot_P52893 [cytoplasm] => L-glutamate [mitochondrion] + pyruvate [mitochondrion]
   Genes: ALT1 [YLR089C]

9. acteylornithine transaminase (No1)
   2-acetamido-5-oxopentanoate [mitochondrion] + L-glutamate [mitochondrion] + 0.00017921 prot_P18544 [cytoplasm] => 2-oxoglutarate [mitochondrion] + N(2)-acetyl-L-ornithine [mitochondrion]
   Genes: ARG8 [YOL140W]

10. L-erythro-4-hydroxyglutamate:2-oxoglutarate aminotransferase (No1)
   2-oxoglutarate [mitochondrion] + erythro-4-hydroxy-L-glutamic acid [mitochondrion] + 8.6266e-07 prot_Q01802 [cytoplasm] => 4-hydroxy-2-oxoglutarate [mitochondrion] + L-glutamate [mitochondrion]
   Genes: AAT1 [YKL106W]

11. aspartate transaminase (No1)
   L-glutamate [mitochondrion] + oxaloacetate [mitochondrion] + 4.1459e-07 prot_Q01802 [cytoplasm] => 2-oxoglutarate [mitochondrion] + L-aspartate [mitochondrion]
   Genes: AAT1 [YKL106W]

12. leucine transaminase (No1)
   2-oxoglutarate [mitochondrion] + L-leucine [mitochondrion] + 3.0933e-07 prot_P38891 [cytoplasm] => 4-methyl-2-oxopentanoate [mitochondrion] + L-glutamate [mitochondrion]
   Genes: BAT1 [YHR208W]

13. N-acteylglutamate synthase (arm)
   acetyl-CoA + L-glutamate => pmet_r_0761  (mitochondrion)
   Genes: ARG2 [YJL071W] or ARG7 [YMR062C]

14. N-acteylglutamate synthase (No1)
   pmet_r_0761 [mitochondrion] + 0.0012626 prot_P40360 [cytoplasm] => CoA [mitochondrion] + H+ [mitochondrion] + N-acetyl-L-glutamate [mitochondrion]
   Genes: ARG2 [YJL071W]

15. acetylglutamate kinase (No1)
   ATP [mitochondrion] + N-acetyl-L-glutamate [mitochondrion] + 1.4815e-06 prot_Q01217 [cytoplasm] => ADP [mitochondrion] + N-acetyl-L-gamma-glutamyl phosphate [mitochondrion]
   Genes: ARG56 [YER069W]

16. N-acetyl-g-glutamyl-phosphate reductase (No1)
   H+ [mitochondrion] + N-acetyl-L-gamma-glutamyl phosphate [mitochondrion] + NADPH [mitochondrion] + 1.4815e-06 prot_Q01217 [cytoplasm] => 2-acetamido-5-oxopentanoate [mitochondrion] + NADP(+) [mitochondrion] + phosphate [mitochondrion]
   Genes: ARG56 [YER069W]

17. isocitrate dehydrogenase (No1)
   isocitrate [mitochondrion] + NADP(+) [mitochondrion] + 1.0893e-06 prot_P21954 [cytoplasm] => 2-oxoglutarate [mitochondrion] + CO2 [mitochondrion] + NADPH [mitochondrion]
   Genes: IDP1 [YDL066W]

18. valine transaminase, mitochondiral (No1)
   2-oxoglutarate [mitochondrion] + L-valine [mitochondrion] + 2.2474e-07 prot_P38891 [cytoplasm] => 3-methyl-2-oxobutanoate [mitochondrion] + L-glutamate [mitochondrion]
   Genes: BAT1 [YHR208W]

19. 2-isopropylmalate synthase (No1)
   3-methyl-2-oxobutanoate [mitochondrion] + acetyl-CoA [mitochondrion] + H2O [mitochondrion] + 6.1728e-07 prot_P06208 [cytoplasm] => 2-isopropylmalate [mitochondrion] + CoA [mitochondrion] + H+ [mitochondrion]
   Genes: LEU4 [YNL104C]

20. valine transaminase, mitochondiral (reversible) (No1)
   3-methyl-2-oxobutanoate [mitochondrion] + L-glutamate [mitochondrion] + 2.584e-07 prot_P38891 [cytoplasm] => 2-oxoglutarate [mitochondrion] + L-valine [mitochondrion]
   Genes: BAT1 [YHR208W]

21. homocitrate synthase (No1)
   2-oxoglutarate [mitochondrion] + acetyl-CoA [mitochondrion] + H2O [mitochondrion] + 5.4116e-05 prot_Q12122 [cytoplasm] => CoA [mitochondrion] + H+ [mitochondrion] + homocitrate [mitochondrion]
   Genes: LYS21 [YDL131W]

22. 2-methylcitrate dehydratase (No1)
   homocitrate [mitochondrion] + 0.00011111 prot_P49367 [cytoplasm] => but-1-ene-1,2,4-tricarboxylic acid [mitochondrion] + H2O [mitochondrion]
   Genes: LYS4 [YDR234W]

23. homoacontinate hydratase (arm)
   but-1-ene-1,2,4-tricarboxylic acid + H2O => pmet_r_0542  (mitochondrion)
   Genes: ACO2 [YJL200C] or LYS4 [YDR234W]

24. homoacontinate hydratase (No1)
   0.00037037 prot_P39533 [cytoplasm] + pmet_r_0542 [mitochondrion] => homoisocitrate [mitochondrion]
   Genes: ACO2 [YJL200C]

25. homoisocitrate dehydrogenase (No1)
   homoisocitrate [mitochondrion] + NAD [mitochondrion] + 6.0125e-06 prot_P40495 [cytoplasm] => 2-oxoadipic acid [mitochondrion] + CO2 [mitochondrion] + H+ [mitochondrion] + NADH [mitochondrion]
   Genes: LYS12 [YIL094C]

26. homoacontinate hydratase (reversible) (arm)
   homoisocitrate => pmet_r_0542_REV  (mitochondrion)
   Genes: ACO2 [YJL200C] or LYS4 [YDR234W]

27. homoacontinate hydratase (reversible) (No1)
   6.3131e-11 prot_P39533 [cytoplasm] + pmet_r_0542_REV [mitochondrion] => but-1-ene-1,2,4-tricarboxylic acid [mitochondrion] + H2O [mitochondrion]
   Genes: ACO2 [YJL200C]

28. 2-methylcitrate dehydratase (reversible) (No1)
   but-1-ene-1,2,4-tricarboxylic acid [mitochondrion] + H2O [mitochondrion] + 0.00011111 prot_P49367 [cytoplasm] => homocitrate [mitochondrion]
   Genes: LYS4 [YDR234W]

29. homoacontinate hydratase (reversible) (No2)
   0.00011111 prot_P49367 [cytoplasm] + pmet_r_0542_REV [mitochondrion] => but-1-ene-1,2,4-tricarboxylic acid [mitochondrion] + H2O [mitochondrion]
   Genes: LYS4 [YDR234W]

30. homoacontinate hydratase (No2)
   0.00011111 prot_P49367 [cytoplasm] + pmet_r_0542 [mitochondrion] => homoisocitrate [mitochondrion]
   Genes: LYS4 [YDR234W]

31. ornithine transacetylase (No1)
   L-glutamate [mitochondrion] + N(2)-acetyl-L-ornithine [mitochondrion] + 0.0012626 prot_Q04728 [cytoplasm] => N-acetyl-L-glutamate [mitochondrion] + ornithine [mitochondrion]
   Genes: ARG7 [YMR062C]

32. N-acteylglutamate synthase (reversible) (arm)
   CoA + H+ + N-acetyl-L-glutamate => pmet_r_0761_REV  (mitochondrion)
   Genes: ARG2 [YJL071W] or ARG7 [YMR062C]

33. N-acteylglutamate synthase (reversible) (No1)
   0.00035613 prot_P40360 [cytoplasm] + pmet_r_0761_REV [mitochondrion] => acetyl-CoA [mitochondrion] + L-glutamate [mitochondrion]
   Genes: ARG2 [YJL071W]

34. citrate synthase (No1)
   acetyl-CoA [mitochondrion] + H2O [mitochondrion] + oxaloacetate [mitochondrion] + 1.6633e-06 prot_P00890 [cytoplasm] => citrate [mitochondrion] + CoA [mitochondrion] + H+ [mitochondrion]
   Genes: CIT1 [YNR001C]

35. citrate to cis-aconitate(3-) (No1)
   citrate [mitochondrion] + 5.2411e-05 prot_P39533 [cytoplasm] => cis-aconitate [mitochondrion] + H2O [mitochondrion]
   Genes: ACO2 [YJL200C]

36. cis-aconitate(3-) to isocitrate (No1)
   cis-aconitate [mitochondrion] + H2O [mitochondrion] + 5.3419e-05 prot_P39533 [cytoplasm] => isocitrate [mitochondrion]
   Genes: ACO2 [YJL200C]

37. isocitrate dehydrogenase (NAD+) (No1)
   isocitrate [mitochondrion] + NAD [mitochondrion] + 9.2593e-06 prot_P28241 [cytoplasm] + 9.2593e-06 prot_P28834 [cytoplasm] => 2-oxoglutarate [mitochondrion] + CO2 [mitochondrion] + NADH [mitochondrion]
   Genes: IDH1 [YNL037C] and IDH2 [YOR136W]

38. cis-aconitate(3-) to isocitrate (reversible) (No1)
   isocitrate [mitochondrion] + 0.00025253 prot_P39533 [cytoplasm] => cis-aconitate [mitochondrion] + H2O [mitochondrion]
   Genes: ACO2 [YJL200C]

39. citrate to cis-aconitate(3-) (reversible) (No1)
   cis-aconitate [mitochondrion] + H2O [mitochondrion] + 5.3419e-05 prot_P39533 [cytoplasm] => citrate [mitochondrion]
   Genes: ACO2 [YJL200C]

40. L-alanine transaminase (reversible) (No1)
   L-glutamate [mitochondrion] + pyruvate [mitochondrion] + 2.0425e-06 prot_P52893 [cytoplasm] => 2-oxoglutarate [mitochondrion] + L-alanine [mitochondrion]
   Genes: ALT1 [YLR089C]

41. N-acteylglutamate synthase (reversible) (No2)
   0.00035613 prot_Q04728 [cytoplasm] + pmet_r_0761_REV [mitochondrion] => acetyl-CoA [mitochondrion] + L-glutamate [mitochondrion]
   Genes: ARG7 [YMR062C]

42. N-acteylglutamate synthase (No2)
   pmet_r_0761 [mitochondrion] + 0.0012626 prot_Q04728 [cytoplasm] => CoA [mitochondrion] + H+ [mitochondrion] + N-acetyl-L-glutamate [mitochondrion]
   Genes: ARG7 [YMR062C]

43. 2-aceto-2-hydroxybutanoate synthase (arm)
   2-oxobutanoate + H+ + pyruvate => pmet_r_0016  (mitochondrion)
   Genes: (ILV6 [YCL009C] and ILV2 [YMR108W]) or ILV2 [YMR108W]

44. 2-aceto-2-hydroxybutanoate synthase (No1)
   pmet_r_0016 [mitochondrion] + 2.2957e-06 prot_P07342 [cytoplasm] + 2.2957e-06 prot_P25605 [cytoplasm] => (S)-2-acetyl-2-hydroxybutanoate [mitochondrion] + CO2 [mitochondrion]
   Genes: ILV6 [YCL009C] and ILV2 [YMR108W]

45. ketol-acid reductoisomerase (2-aceto-2-hydroxybutanoate) (No1)
   (S)-2-acetyl-2-hydroxybutanoate [mitochondrion] + H+ [mitochondrion] + NADPH [mitochondrion] + 0.00028345 prot_P06168 [cytoplasm] => (2R,3R)-2,3-dihydroxy-3-methylpentanoate [mitochondrion] + NADP(+) [mitochondrion]
   Genes: ILV5 [YLR355C]

46. dihydroxy-acid dehydratase (2,3-dihydroxy-3-methylpentanoate) (No1)
   (2R,3R)-2,3-dihydroxy-3-methylpentanoate [mitochondrion] + 3.6646e-06 prot_P39522 [cytoplasm] => (S)-3-methyl-2-oxopentanoate [mitochondrion] + H2O [mitochondrion]
   Genes: ILV3 [YJR016C]

47. 2-aceto-2-hydroxybutanoate synthase (No2)
   pmet_r_0016 [mitochondrion] + 2.2957e-06 prot_P07342 [cytoplasm] => (S)-2-acetyl-2-hydroxybutanoate [mitochondrion] + CO2 [mitochondrion]
   Genes: ILV2 [YMR108W]

48. acetolactate synthase (arm)
   H+ + 2 pyruvate => pmet_r_0097  (mitochondrion)
   Genes: (ILV6 [YCL009C] and ILV2 [YMR108W]) or ILV2 [YMR108W]

49. acetolactate synthase (No1)
   4.5914e-06 prot_P07342 [cytoplasm] + 4.5914e-06 prot_P25605 [cytoplasm] + pmet_r_0097 [mitochondrion] => 2-acetyllactic acid [mitochondrion] + CO2 [mitochondrion]
   Genes: ILV6 [YCL009C] and ILV2 [YMR108W]

50. acetohydroxy acid isomeroreductase (No1)
   2-acetyllactic acid [mitochondrion] + H+ [mitochondrion] + NADPH [mitochondrion] + 0.00028345 prot_P06168 [cytoplasm] => (R)-2,3-dihydroxy-3-methylbutanoate [mitochondrion] + NADP(+) [mitochondrion]
   Genes: ILV5 [YLR355C]

51. dihydroxy-acid dehydratase (2,3-dihydroxy-3-methylbutanoate) (No1)
   (R)-2,3-dihydroxy-3-methylbutanoate [mitochondrion] + 3.6646e-06 prot_P39522 [cytoplasm] => 3-methyl-2-oxobutanoate [mitochondrion] + H2O [mitochondrion]
   Genes: ILV3 [YJR016C]

52. acetolactate synthase (No2)
   4.5914e-06 prot_P07342 [cytoplasm] + pmet_r_0097 [mitochondrion] => 2-acetyllactic acid [mitochondrion] + CO2 [mitochondrion]
   Genes: ILV2 [YMR108W]

53. 4-hydroxy-L-threonine synthase (No1)
   4-(phosphonooxy)-L-threonine + H2O + 6.8083e-08 prot_P16120 => 4-hydroxy-L-threonine + phosphate  (cytoplasm)
   Genes: THR4 [YCR053W]

54. cysteine synthase (No1)
   hydrogen sulfide + O-acetyl-L-serine + 1.1973e-06 prot_P06106 => acetate + H+ + L-cysteine  (cytoplasm)
   Genes: MET17 [YLR303W]

55. N2-Acetyl-L-ornithine amidohydrolase (reversible), EC 3.5.1.14, 3.5.1.16
   acetate + ornithine => H2O + N(2)-acetyl-L-ornithine  (cytoplasm)
   Genes: PAS_chr1-1_0127

56. N2-Acetyl-L-ornithine amidohydrolase, EC 3.5.1.14, 3.5.1.16
   H2O + N(2)-acetyl-L-ornithine => acetate + ornithine  (cytoplasm)
   Genes: PAS_chr1-1_0127

57. ornithine carbamoyltransferase (No1)
   carbamoyl phosphate + ornithine + 8.1699e-08 prot_P05150 => H+ + L-citrulline + phosphate  (cytoplasm)
   Genes: ARG3 [YJL088W]

58. argininosuccinate synthase (No1)
   ATP + L-aspartate + L-citrulline + 1.6101e-05 prot_P22768 => (N(omega)-L-arginino)succinic acid + AMP + diphosphate + H+  (cytoplasm)
   Genes: ARG1 [YOL058W]

59. argininosuccinate lyase (No1)
   (N(omega)-L-arginino)succinic acid + 2.7503e-05 prot_P38707 => fumarate + L-arginine  (cytoplasm)
   Genes: DED81 [YHR019C]

60. argininosuccinate lyase (reversible) (No1)
   fumarate + L-arginine + 2.7503e-05 prot_P38707 => (N(omega)-L-arginino)succinic acid  (cytoplasm)
   Genes: DED81 [YHR019C]

61. argininosuccinate synthase (reversible) (No1)
   (N(omega)-L-arginino)succinic acid + AMP + diphosphate + H+ + 1.6101e-05 prot_P22768 => ATP + L-aspartate + L-citrulline  (cytoplasm)
   Genes: ARG1 [YOL058W]

62. aspartate kinase (No1)
   ATP + L-aspartate + 1.1338e-06 prot_P10869 => 4-phospho-L-aspartate + ADP  (cytoplasm)
   Genes: HOM3 [YER052C]

63. aspartate-semialdehyde dehydrogenase (No1)
   4-phospho-L-aspartate + H+ + NADPH + 8.4175e-07 prot_P13663 => L-aspartate 4-semialdehyde + NADP(+) + phosphate  (cytoplasm)
   Genes: HOM2 [YDR158W]

64. homoserine dehydrogenase (NADH) (No1)
   H+ + L-aspartate 4-semialdehyde + NADH + 1.2302e-05 prot_P31116 => L-homoserine + NAD  (cytoplasm)
   Genes: HOM6 [YJR139C]

65. homoserine kinase (No1)
   ATP + L-homoserine + 6.8083e-06 prot_P17423 => ADP + H+ + O-phospho-L-homoserine  (cytoplasm)
   Genes: THR1 [YHR025W]

66. threonine synthase (No1)
   H2O + O-phospho-L-homoserine + 6.8083e-08 prot_P16120 => L-threonine + phosphate  (cytoplasm)
   Genes: THR4 [YCR053W]

67. threonine aldolase (No1)
   L-threonine + 6.4599e-06 prot_P37303 => acetaldehyde + L-glycine  (cytoplasm)
   Genes: GLY1 [YEL046C]

68. glycine hydroxymethyltransferase (reversible) (No1)
   5,10-methylenetetrahydrofolate + H2O + L-glycine + 4.3403e-07 prot_P37292 => L-serine + THF  (cytoplasm)
   Genes: SHM1 [YBR263W]

69. cystathionine beta-synthase (No1)
   L-homocysteine + L-serine + 7.1225e-06 prot_P32582 => H2O + L-cystathionine  (cytoplasm)
   Genes: CYS4 [YGR155W]

70. cystathionine b-lyase (No1)
   H2O + L-cystathionine + 6.132e-06 prot_P53101 => ammonium + L-homocysteine + pyruvate  (cytoplasm)
   Genes: STR3 [YGL184C]

71. 5-methyltetrahydropteroyltriglutamate-homocysteine S-methyltransferase (No1)
   5-methyltetrahydropteroyltri-L-glutamic acid + L-homocysteine + 0.00061728 prot_P05694 => L-methionine + tetrahydropteroyltri-L-glutamic acid  (cytoplasm)
   Genes: MET6 [YER091C]

72. methionine adenosyltransferase (No1)
   ATP + H2O + L-methionine + 3.7037e-05 prot_P19358 => diphosphate + phosphate + S-adenosyl-L-methionine  (cytoplasm)
   Genes: SAM2 [YDR502C]

73. methionine synthase (No1)
   5-methyltetrahydrofolate + L-homocysteine + 0.00061728 prot_P05694 => H+ + L-methionine + THF  (cytoplasm)
   Genes: MET6 [YER091C]

74. glycine hydroxymethyltransferase (No1)
   L-serine + THF + 4.3403e-07 prot_P37292 => 5,10-methylenetetrahydrofolate + H2O + L-glycine  (cytoplasm)
   Genes: SHM1 [YBR263W]

75. pyruvate carboxylase (No1)
   ATP + bicarbonate + pyruvate + 4.6296e-06 prot_P32327 => ADP + H+ + oxaloacetate + phosphate  (cytoplasm)
   Genes: PYC2 [YBR218C]

76. aspartate transaminase (reversible) (arm)
   L-glutamate + oxaloacetate => pmet_r_0216_REV  (cytoplasm)
   Genes: AAT2 [YLR027C] or AAT1 [YKL106W]

77. aspartate transaminase (reversible) (No1)
   4.1459e-07 prot_P23542 + pmet_r_0216_REV => 2-oxoglutarate + L-aspartate  (cytoplasm)
   Genes: AAT2 [YLR027C]

78. aspartate transaminase (arm)
   2-oxoglutarate + L-aspartate => pmet_r_0216  (cytoplasm)
   Genes: AAT2 [YLR027C] or AAT1 [YKL106W]

79. aspartate transaminase (No1)
   pmet_r_0216 + 5.2411e-07 prot_P23542 => L-glutamate + oxaloacetate  (cytoplasm)
   Genes: AAT2 [YLR027C]

80. 2-aminoadipate transaminase (arm)
   2-oxoadipic acid + L-glutamate => pmet_r_0018  (cytoplasm)
   Genes: YER152C or ARO8 [YGL202W] or BNA3 [YJL060W]

81. 2-aminoadipate transaminase (No1)
   pmet_r_0018 + 1.8038e-07 prot_P10356 => 2-oxoglutarate + L-2-aminoadipate  (cytoplasm)
   Genes: YER152C

82. glutamate synthase (NADH2) (No1)
   2-oxoglutarate + H+ + L-glutamine + NADH + 3.9683e-06 prot_Q12680 => 2 L-glutamate + NAD  (cytoplasm)
   Genes: GLT1 [YDL171C]

83. glutamate 5-kinase (No1)
   ATP + L-glutamate + 1.5648e-05 prot_P32264 => ADP + L-gamma-glutamyl phosphate  (cytoplasm)
   Genes: PRO1 [YDR300C]

84. glutamate-5-semialdehyde dehydrogenase (No1)
   H+ + L-gamma-glutamyl phosphate + NADPH + 3.1271e-06 prot_P54885 => L-glutamic 5-semialdehyde + NADP(+) + phosphate  (cytoplasm)
   Genes: PRO2 [YOR323C]

85. isocitrate dehydrogenase (NADP) (No1)
   isocitrate + NADP(+) + 1.0893e-06 prot_P21954 => 2-oxoglutarate + CO2 + NADPH  (cytoplasm)
   Genes: IDP1 [YDL066W]

86. isoleucine transaminase (No1)
   2-oxoglutarate + L-isoleucine + 2.584e-07 prot_P38891 => (S)-3-methyl-2-oxopentanoate + L-glutamate  (cytoplasm)
   Genes: BAT1 [YHR208W]

87. isoleucine transaminase (reversible) (No1)
   (S)-3-methyl-2-oxopentanoate + L-glutamate + 2.584e-07 prot_P38891 => 2-oxoglutarate + L-isoleucine  (cytoplasm)
   Genes: BAT1 [YHR208W]

88. L-erythro-4-hydroxyglutamate:2-oxoglutarate aminotransferase (No1)
   2-oxoglutarate + erythro-4-hydroxy-L-glutamic acid + 8.6266e-07 prot_P23542 => 4-hydroxy-2-oxoglutarate + L-glutamate  (cytoplasm)
   Genes: AAT2 [YLR027C]

89. glutamine synthetase (No1)
   ammonium + ATP + L-glutamate + 5.2709e-06 prot_P32288 => ADP + H+ + L-glutamine + phosphate  (cytoplasm)
   Genes: GLN1 [YPR035W]

90. anthranilate synthase (No1)
   chorismate + L-glutamine + 7.2527e-07 prot_P00899 + 7.2527e-07 prot_P00937 => anthranilate + H+ + L-glutamate + pyruvate  (cytoplasm)
   Genes: TRP2 [YER090W] and TRP3 [YKL211C]

91. anthranilate phosphoribosyltransferase (No1)
   anthranilate + PRPP + 6.3131e-05 prot_P07285 => diphosphate + N-(5-phospho-beta-D-ribosyl)anthranilate  (cytoplasm)
   Genes: TRP4 [YDR354W]

92. phosphoribosylanthranilate isomerase (No1)
   N-(5-phospho-beta-D-ribosyl)anthranilate + 2.1368e-06 prot_P00912 => 1-(2-carboxyphenylamino)-1-deoxy-D-ribulose 5-phosphate  (cytoplasm)
   Genes: TRP1 [YDR007W]

93. indole-3-glycerol-phosphate synthase (No1)
   1-(2-carboxyphenylamino)-1-deoxy-D-ribulose 5-phosphate + H+ + 2.5025e-05 prot_P00937 => 1-C-(indol-3-yl)glycerol 3-phosphate + CO2 + H2O  (cytoplasm)
   Genes: TRP3 [YKL211C]

94. tryptophan synthase (indoleglycerol phosphate) (No1)
   1-C-(indol-3-yl)glycerol 3-phosphate + L-serine + 5.7618e-06 prot_P00931 => glyceraldehyde 3-phosphate + H2O + L-tryptophan  (cytoplasm)
   Genes: TRP5 [YGL026C]

95. glyceraldehyde-3-phosphate dehydrogenase (No1)
   glyceraldehyde 3-phosphate + NAD + phosphate + 6.2846e-07 prot_P00358 => 1,3-bisphospho-D-glycerate + H+ + NADH  (cytoplasm)
   Genes: TDH2 [YJR009C]

96. diphosphoglyceromutase (No1)
   1,3-bisphospho-D-glycerate + 8.6806e-08 prot_P00950 => 2,3-bisphospho-D-glyceric acid + H+  (cytoplasm)
   Genes: GPM1 [YKL152C]

97. diphosphoglyceromutase (reversible) (No1)
   2,3-bisphospho-D-glyceric acid + H+ + 8.6806e-08 prot_P00950 => 1,3-bisphospho-D-glycerate  (cytoplasm)
   Genes: GPM1 [YKL152C]

98. phosphoglycerate kinase (No1)
   1,3-bisphospho-D-glycerate + ADP + 1.055e-07 prot_P00560 => 3-phosphonato-D-glycerate(3-) + ATP  (cytoplasm)
   Genes: PGK1 [YCR012W]

99. phosphoglycerate dehydrogenase (No1)
   3-phosphonato-D-glycerate(3-) + NAD + 7.215e-08 prot_P40510 => 3-phospho-hydroxypyruvate + H+ + NADH  (cytoplasm)
   Genes: SER33 [YIL074C]

100. phosphoserine transaminase (No1)
   3-phospho-hydroxypyruvate + L-glutamate + 0.00011156 prot_P33330 => 2-oxoglutarate + 3-phospho-serine  (cytoplasm)
   Genes: SER1 [YOR184W]

101. leucine transaminase (No1)
   2-oxoglutarate + L-leucine + 3.0933e-07 prot_P38891 => 4-methyl-2-oxopentanoate + L-glutamate  (cytoplasm)
   Genes: BAT1 [YHR208W]

102. leucine transaminase (reversible) (No1)
   4-methyl-2-oxopentanoate + L-glutamate + 2.584e-07 prot_P38891 => 2-oxoglutarate + L-leucine  (cytoplasm)
   Genes: BAT1 [YHR208W]

103. phenylalanine transaminase (No1)
   2-oxoglutarate + L-phenylalanine + 2.3148e-07 prot_P53090 => keto-phenylpyruvate + L-glutamate  (cytoplasm)
   Genes: ARO8 [YGL202W]

Subsystem: Biosynthesis of amino acids